7,8-dihydroneopterin triphosphate biosynthesis in Cryobacterium roopkundense

Class: Cofactor biosynthesis. Proteins placed by automatic annotation (unreviewed entries).

Sub-pathway: 7,8-dihydroneopterin triphosphate from GTP
Step 1 of 1: GTP cyclohydrolase I (EC 3.5.4.16). Genes: folE (GY21_06910, A0A099JJK3)
  GTP + H2O = 7,8-dihydroneopterin 3'-triphosphate + formate + H(+) [RHEA:17473]
